Glycolysis in Pseudorhodobacter turbinis S12M18

Genome GCF_005234135.1 (Alphaproteobacteria); 11 of 18 orthologous groups present.

- Glk, Glucokinase (COG0837; EC 2.7.1.2): EOK75_RS13590 (WP_137194629.1, 319 aa)
- Pgi, Glucose-6-phosphate isomerase (COG0166; EC 5.3.1.9): EOK75_RS20090 (WP_137195760.1, 537 aa)
- RbsK, 6-phosphofructokinase, ribokinase family (COG0524; EC 2.7.1.11): EOK75_RS03185 (WP_137192541.1, 297 aa), EOK75_RS08650 (WP_137193571.1, 288 aa), EOK75_RS09540 (WP_137193746.1, 326 aa), EOK75_RS13085 (WP_137194527.1, 330 aa), EOK75_RS14340 (WP_137194781.1, 303 aa), EOK75_RS14625 (WP_137194833.1, 298 aa), EOK75_RS17000 (WP_137195207.1, 305 aa)
- Fba, Fructose bisphosphate aldolase, class II (COG0191; EC 4.1.2.13): EOK75_RS09530 (WP_137193744.1, 280 aa)
- Fba1, Fructose bisphosphate aldolase, class I (COG3588; EC 4.1.2.13): EOK75_RS01635 (WP_137192300.1, 297 aa)
- TpiA, Triosephosphate isomerase (COG0149; EC 5.3.1.1): EOK75_RS13845 (WP_137194688.1, 249 aa)
- GapA, Glyceraldehyde-3-phosphate dehydrogenase (COG0057; EC 1.2.1.12): EOK75_RS11800 (WP_137194136.1, 328 aa), EOK75_RS13335 (WP_137194571.1, 333 aa), EOK75_RS13340 (WP_137194572.1, 333 aa)
- Pgk, 3-phosphoglycerate kinase (COG0126; EC 2.7.2.3): EOK75_RS01640 (WP_137192301.1, 397 aa)
- GpmI, Phosphoglycerate mutase, BPG-independent (COG0696; EC 5.4.2.12): EOK75_RS09730 (WP_137193783.1, 504 aa)
- Eno, Enolase (COG0148; EC 4.2.1.11): EOK75_RS01670 (WP_137192307.1, 425 aa)
- PykF, Pyruvate kinase (COG0469; EC 2.7.1.40): EOK75_RS07900 (WP_137193420.1, 482 aa)
Not found in this genome: Hxk (COG5026), OxdD (COG2140), PfkA (COG0205), Pfk2 (COG4809), FbaB (COG1830), GpmA (COG0588), ApgM (COG3635)
